AGORA2 Lachnospiraceae nov ERR2221263: NAD metabolism
Organism: Lachnospiraceae nov ERR2221263
14 reactions and 7 genes.
Reactions are grouped by the subsystem they have in other AGORA2 strains.

reaction | equation | compartment | EC | gene rule | PMID
L-aspartate oxidase | L-aspartate + H2O + O2 => Hydrogen peroxide + Ammonium + Oxaloacetate | cytoplasm | 1.4.3.16 | ERR2221263.contigs.RAST.CDS.2491 | -
L-aspartate oxidase | L-aspartate + Fumarate => H+ + Iminoaspartate + Succinate | cytoplasm | 1.4.3.16 | - | -
quinolinate synthase | Dihydroxyacetone phosphate + Iminoaspartate => 2 H2O + phosphate + quinolinate(2-) | cytoplasm | 4.1.99.- | ERR2221263.contigs.RAST.CDS.1745 | -
Nicotinate-Nucleotide Diphosphorylase (Carboxylating) | 2 H+ + 5-Phospho-alpha-D-ribose 1-diphosphate + quinolinate(2-) => CO2 + Nicotinate D-ribonucleotide + Diphosphate | cytoplasm | 2.4.2.19 | ERR2221263.contigs.RAST.CDS.2492 | -
Nicotinate-Nucleotide Adenylyltransferase | ATP + H+ + Nicotinate D-ribonucleotide => Deamino-NAD+ + Diphosphate | cytoplasm | 2.7.7.1, 2.7.7.18 | ERR2221263.contigs.RAST.CDS.1429 | -
NAD synthase (nh3) | ATP + Deamino-NAD+ + Ammonium => AMP + H+ + NAD+ + Diphosphate | cytoplasm | 6.3.1.5, 6.3.5.1 | ERR2221263.contigs.RAST.CDS.1671 | -
NAD Synthase (Glutamine-Hydrolysing) | ATP + Deamino-NAD+ + L-glutamine + H2O => AMP + L-glutamate + H+ + NAD+ + Diphosphate | cytoplasm | 6.3.5.1 | ERR2221263.contigs.RAST.CDS.1671 | -
Nicotinate-nucleotide dimethylbenzimidazole phosphoribosyltransferase | 5,6-Dimethylbenzimidazole + Nicotinate D-ribonucleotide => N1-(5-Phospho-alpha-D-ribosyl)-5,6-dimethylbenzimidazole + H+ + Nicotinate | cytoplasm | 2.4.2.21 | - | -
NAPRTase | H+ + Nicotinate + 5-Phospho-alpha-D-ribose 1-diphosphate => Nicotinate D-ribonucleotide + Diphosphate | cytoplasm | 2.4.2.11 | - | -
nucleotide phosphatase | H+ + Nicotinate + alpha-D-Ribose 1-phosphate <=> Nicotinate D-ribonucleoside + phosphate | cytoplasm | 2.4.2.1 | ERR2221263.contigs.RAST.CDS.501 | -
L-aspartate oxidase | L-aspartate + O2 => Hydrogen peroxide + H+ + Iminoaspartate | cytoplasm | 1.4.3.16 | ERR2221263.contigs.RAST.CDS.2491 | -
NAD Kinase | ATP + NAD+ => ADP + H+ + NADP+ | cytoplasm | 2.7.1.23 | ERR2221263.contigs.RAST.CDS.1068 | -
NAD kinase (dTTP) | dTTP + NAD+ => dTDP + H+ + NADP+ | cytoplasm | 2.7.1.23 | ERR2221263.contigs.RAST.CDS.1068 | -
Purine-Nucleoside Phosphorylase | phosphate + N-Ribosylnicotinamide <=> H+ + Nicotinamide + alpha-D-Ribose 1-phosphate | cytoplasm | 2.4.2.-, 2.4.2.1 | ERR2221263.contigs.RAST.CDS.501 | -